Membrane Lipid Metabolism in Sphingopyxis indica DS15
Subsystem of EMBL GEMs Sphingopyxis indica DS15, a genome-scale metabolic model of Sphingopyxis indica DS15. It holds 56 reactions and 35 genes.
The model file names no subsystems; reactions are grouped by the subsystem or pathway that their identifiers have in BiGG, VMH, KEGG or MetaCyc, so a group may be only a fragment of its pathway.

1. Acyl-CoA dehydrogenase (butanoyl-CoA), EC 1.3.99.3
   Butanoyl-CoA + FAD <=> Crotonoyl-CoA + FADH2  (cytosol)
   Genes: WP_089214449.1 or WP_089214562.1 or WP_089215594.1 or WP_089216559.1 or WP_089216575.1 or WP_089217009.1

2. 3-hydroxyacyl-CoA dehydratase (3-hydroxybutanoyl-CoA), EC 4.2.1.55
   (S)-3-Hydroxybutanoyl-CoA <=> Crotonoyl-CoA + H2O  (cytosol)
   Genes: WP_089214413.1 or WP_089215514.1 or WP_089216418.1 or WP_089216570.1 or WP_089216573.1 or WP_089216751.1

3. Acyl-CoA dehydrogenase (hexanoyl-CoA), EC 1.3.99.3
   FAD + Hexanoyl-CoA (n-C6:0CoA) <=> FADH2 + Trans-Hex-2-enoyl-CoA  (cytosol)
   Genes: WP_089214449.1 or WP_089214562.1 or WP_089215594.1 or WP_089216559.1 or WP_089216575.1 or WP_089217009.1

4. 3-hydroxyacyl-CoA dehydratase (3-hydroxyhexanoyl-CoA), EC 4.2.1.74
   (S)-3-Hydroxyhexanoyl-CoA <=> H2O + Trans-Hex-2-enoyl-CoA  (cytosol)
   Genes: WP_089214413.1 or WP_089215514.1 or WP_089216418.1 or WP_089216573.1 or WP_089216751.1

5. Acyl-CoA dehydrogenase (octanoyl-CoA), EC 1.3.99.3
   FAD + Octanoyl-CoA (n-C8:0CoA) <=> FADH2 + Trans-Oct-2-enoyl-CoA  (cytosol)
   Genes: WP_089214449.1 or WP_089214562.1 or WP_089215594.1 or WP_089216559.1 or WP_089217009.1

6. 3-hydroxyacyl-CoA dehydratase (3-hydroxyoctanoyl-CoA), EC 4.2.1.74
   (S)-3-Hydroxyoctanoyl-CoA <=> H2O + Trans-Oct-2-enoyl-CoA  (cytosol)
   Genes: WP_089214413.1 or WP_089215514.1 or WP_089216418.1 or WP_089216573.1 or WP_089216751.1

7. Acyl-CoA dehydrogenase (dodecanoyl-CoA), EC 1.3.99.3
   Dodecanoyl-CoA (n-C12:0CoA) + FAD => Trans-Dodec-2-enoyl-CoA + FADH2  (cytosol)
   Genes: WP_089214449.1 or WP_089214562.1 or WP_089215594.1 or WP_089216559.1 or WP_089217009.1

8. 3-hydroxyacyl-CoA dehydratase (3-hydroxydodecanoyl-CoA), EC 4.2.1.74
   (S)-3-Hydroxydodecanoyl-CoA <=> Trans-Dodec-2-enoyl-CoA + H2O  (cytosol)
   Genes: WP_089214413.1 or WP_089216418.1 or WP_089216573.1 or WP_089216751.1

9. Acyl-CoA dehydrogenase (tetradecanoyl-CoA), EC 1.3.99.3
   FAD + Tetradecanoyl-CoA (n-C14:0CoA) <=> FADH2 + Trans-Tetradec-2-enoyl-CoA  (cytosol)
   Genes: WP_089214449.1 or WP_089214562.1 or WP_089215594.1 or WP_089216559.1 or WP_089217009.1

10. 3-cis-2-trans-enoyl-CoA isomerase, EC 5.3.3.8
   Tetradecenoyl-CoA (n-C14:1CoA) <=> Trans-Tetradec-2-enoyl-CoA  (cytosol)
   Genes: WP_089214413.1 or WP_089216418.1 or WP_089216751.1 or WP_089216956.1

11. 3-hydroxyacyl-CoA dehydratase (3-hydroxytetradecanoyl-CoA), EC 4.2.1.74
   (S)-3-Hydroxytetradecanoyl-CoA <=> H2O + Trans-Tetradec-2-enoyl-CoA  (cytosol)
   Genes: WP_089214413.1 or WP_089215514.1 or WP_089216418.1 or WP_089216573.1 or WP_089216751.1

12. Acyl-CoA dehydrogenase (octadecanoyl-CoA)
   FAD + Stearoyl-CoA (n-C18:0CoA) <=> FADH2 + Trans-Octadec-2-enoyl-CoA  (cytosol)
   Genes: WP_089214449.1 or WP_089214562.1 or WP_089215594.1 or WP_089216559.1 or WP_089217009.1

13. 3-cis-2-trans-enoyl-CoA isomerase, EC 5.3.3.8
   Octadecenoyl-CoA (n-C18:1CoA) <=> Trans-Octadec-2-enoyl-CoA  (cytosol)
   Genes: WP_089214413.1 or WP_089216418.1 or WP_089216751.1 or WP_089216956.1

14. 3-hydroxyacyl-CoA dehydratase (3-hydroxyoctadecanoyl-CoA), EC 4.2.1.134
   (S)-3-Hydroxyoctadecanoyl-CoA <=> H2O + Trans-Octadec-2-enoyl-CoA  (cytosol)
   Genes: WP_089214413.1 or WP_089216418.1 or WP_089216751.1

15. 3-cis-2-trans-enoyl-CoA isomerase, EC 5.3.3.8
   Hexadecenoyl-CoA (n-C16:1CoA) <=> Trans-Hexadec-2-enoyl-CoA  (cytosol)
   Genes: WP_089214413.1 or WP_089216418.1 or WP_089216751.1 or WP_089216956.1

16. Acyl-CoA dehydrogenase (hexadecanoyl-CoA), EC 1.3.99.3
   FAD + Palmitoyl-CoA (n-C16:0CoA) <=> FADH2 + Trans-Hexadec-2-enoyl-CoA  (cytosol)
   Genes: WP_089214449.1 or WP_089214562.1 or WP_089215594.1 or WP_089216559.1 or WP_089217009.1

17. 3-hydroxyacyl-CoA dehydratase (3-hydroxyhexadecanoyl-CoA), EC 4.2.1.74
   (S)-3-Hydroxyhexadecanoyl-CoA <=> H2O + Trans-Hexadec-2-enoyl-CoA  (cytosol)
   Genes: WP_089214413.1 or WP_089215514.1 or WP_089216418.1 or WP_089216573.1 or WP_089216751.1

18. Acetyl-CoA C-acetyltransferase, EC 2.3.1.9
   2 Acetyl-CoA <=> Acetoacetyl-CoA + CoA  (cytosol)
   Genes: WP_067182393.1 or WP_089214415.1 or WP_089215596.1 or WP_089216014.1 or WP_089216969.1 or WP_089217008.1

19. 3-hydroxyacyl-CoA dehydrogenase (acetoacetyl-CoA), EC 1.1.1.35
   Acetoacetyl-CoA + H+ + NADH <=> (S)-3-Hydroxybutanoyl-CoA + NAD+  (cytosol)
   Genes: WP_089216548.1

20. 3-hydroxyacyl-CoA dehydrogenase (acetoacetyl-CoA), EC 1.1.1.35
   (S)-3-Hydroxybutanoyl-CoA + NAD+ => Acetoacetyl-CoA + H+ + NADH  (cytosol)
   Genes: WP_089216570.1 or WP_089216956.1 or WP_089217007.1

21. 3-ketoacyl-CoA thiolase, EC 2.3.1.9
   Acetoacetyl-CoA + CoA => 2 Acetyl-CoA  (cytosol)
   Genes: WP_089214379.1 or WP_089217008.1

22. Acetyl-CoA C-acyltransferase (butanoyl-CoA) (r), EC 2.3.1.9
   Acetyl-CoA + Butanoyl-CoA <=> 3-Oxohexanoyl-CoA + CoA  (cytosol)
   Genes: WP_089214415.1 or WP_089216014.1 or WP_089217008.1

23. 3-hydroxyacyl-CoA dehydrogenase (3-oxohexanoyl-CoA), EC 1.1.1.35
   3-Oxohexanoyl-CoA + H+ + NADH <=> (S)-3-Hydroxyhexanoyl-CoA + NAD+  (cytosol)
   Genes: WP_089216548.1

24. 3-hydroxyacyl-CoA dehydrogenase (3-oxohexanoyl-CoA), EC 1.1.1.35
   (S)-3-Hydroxyhexanoyl-CoA + NAD+ => 3-Oxohexanoyl-CoA + H+ + NADH  (cytosol)
   Genes: WP_089216956.1 or WP_089217007.1

25. Acetyl-CoA C-acyltransferase (hexanoyl-CoA) (r), EC 2.3.1.9
   Acetyl-CoA + Hexanoyl-CoA (n-C6:0CoA) <=> 3-Oxooctanoyl-CoA + CoA  (cytosol)
   Genes: WP_089214415.1 or WP_089216014.1 or WP_089217008.1

26. 3-hydroxyacyl-CoA dehydrogenase (3-oxooctanoyl-CoA), EC 1.1.1.35
   3-Oxooctanoyl-CoA + H+ + NADH <=> (S)-3-Hydroxyoctanoyl-CoA + NAD+  (cytosol)
   Genes: WP_089216548.1

27. 3-hydroxyacyl-CoA dehydrogenase (3-oxooctanoyl-CoA), EC 1.1.1.35
   (S)-3-Hydroxyoctanoyl-CoA + NAD+ => 3-Oxooctanoyl-CoA + H+ + NADH  (cytosol)
   Genes: WP_089216956.1 or WP_089217007.1

28. Acetyl-CoA C-acyltransferase (octanoyl-CoA) (r), EC 2.3.1.9
   Acetyl-CoA + Octanoyl-CoA (n-C8:0CoA) <=> 3-Oxodecanoyl-CoA + CoA  (cytosol)
   Genes: WP_089214415.1 or WP_089216014.1 or WP_089217008.1

29. 3-hydroxyacyl-CoA dehydrogenase (3-oxodecanoyl-CoA), EC 1.1.1.35
   3-Oxodecanoyl-CoA + H+ + NADH <=> (S)-3-Hydroxydecanoyl-CoA + NAD+  (cytosol)
   Genes: WP_089216548.1

30. 3-hydroxyacyl-CoA dehydratase (3-hydroxydecanoyl-CoA), EC 4.2.1.74
   (S)-3-Hydroxydecanoyl-CoA <=> Trans-Dec-2-enoyl-CoA + H2O  (cytosol)
   Genes: WP_089214413.1 or WP_089215514.1 or WP_089216418.1 or WP_089216573.1 or WP_089216751.1

31. Acyl-CoA dehydrogenase (decanoyl-CoA), EC 1.3.99.3
   Decanoyl-CoA (n-C10:0CoA) + FAD <=> Trans-Dec-2-enoyl-CoA + FADH2  (cytosol)
   Genes: WP_089214449.1 or WP_089214562.1 or WP_089215594.1 or WP_089216559.1 or WP_089217009.1

32. 3-hydroxyacyl-CoA dehydrogenase (3-oxodecanoyl-CoA), EC 1.1.1.35
   (S)-3-Hydroxydecanoyl-CoA + NAD+ => 3-Oxodecanoyl-CoA + H+ + NADH  (cytosol)
   Genes: WP_089216956.1 or WP_089217007.1

33. Acetyl-CoA C-acyltransferase (dodecanoyl-CoA) (r), EC 2.3.1.9
   Acetyl-CoA + Dodecanoyl-CoA (n-C12:0CoA) <=> 3-Oxotetradecanoyl-CoA + CoA  (cytosol)
   Genes: WP_089214415.1 or WP_089216014.1 or WP_089217008.1

34. 3-hydroxyacyl-CoA dehydrogenase (3-oxotetradecanoyl-CoA), EC 1.1.1.35
   3-Oxotetradecanoyl-CoA + H+ + NADH <=> (S)-3-Hydroxytetradecanoyl-CoA + NAD+  (cytosol)
   Genes: WP_089216548.1

35. 3-hydroxyacyl-CoA dehydrogenase (3-oxotetradecanoyl-CoA), EC 1.1.1.35
   (S)-3-Hydroxytetradecanoyl-CoA + NAD+ => 3-Oxotetradecanoyl-CoA + H+ + NADH  (cytosol)
   Genes: WP_089216956.1 or WP_089217007.1

36. Acetyl-CoA C-acyltransferase (tetradecanoyl-CoA) (r), EC 2.3.1.9
   Acetyl-CoA + Tetradecanoyl-CoA (n-C14:0CoA) <=> 3-Oxohexadecanoyl-CoA + CoA  (cytosol)
   Genes: WP_089214415.1 or WP_089216014.1 or WP_089217008.1

37. 3-hydroxyacyl-CoA dehydrogenase (3-oxohexadecanoyl-CoA), EC 1.1.1.35
   3-Oxohexadecanoyl-CoA + H+ + NADH <=> (S)-3-Hydroxyhexadecanoyl-CoA + NAD+  (cytosol)
   Genes: WP_089216548.1

38. 3-hydroxyacyl-CoA dehydrogenase (3-oxohexadecanoyl-CoA), EC 1.1.1.35
   (S)-3-Hydroxyhexadecanoyl-CoA + NAD+ => 3-Oxohexadecanoyl-CoA + H+ + NADH  (cytosol)
   Genes: WP_089216956.1 or WP_089217007.1

39. Acetyl-CoA acyltransferase (hexadecanoyl-CoA), (r)
   3-Oxooctadecanoyl-CoA + CoA <=> Acetyl-CoA + Palmitoyl-CoA (n-C16:0CoA)  (cytosol)
   Genes: WP_089214415.1 or WP_089216014.1 or WP_089217008.1

40. Acetyl-CoA carboxylase, EC 6.4.1.2
   Acetyl-CoA + ATP + Bicarbonate => ADP + H+ + Malonyl-CoA + Phosphate  (cytosol)
   Genes: WP_089214030.1 and WP_089214031.1 and WP_089214529.1 and WP_089216403.1

41. Malonyl-CoA-ACP transacylase, EC 2.3.1.86
   Acyl carrier protein + Malonyl-CoA <=> CoA + Malonyl-[acyl-carrier protein]  (cytosol)
   Genes: WP_089215069.1 or WP_089216650.1 or (WP_003039428.1 and WP_089216650.1)

42. Fatty acid biosynthesis (n-C12:0)
   Acetoacetyl-ACP + 14 H+ + 4 Malonyl-[acyl-carrier protein] + 10 NADPH => 4 Acyl carrier protein + 4 CO2 + Dodecanoyl-ACP (n-C12:0ACP) + 5 H2O + 10 NADP+  (cytosol)
   Genes: WP_089213998.1 and WP_089215067.1 and WP_089215654.1 and WP_089217448.1

43. Acetyl-CoA ACP transacylase, EC 2.3.1.86
   Acyl carrier protein + Acetyl-CoA <=> Acetyl-ACP + CoA  (cytosol)
   Genes: WP_089215654.1 or WP_089217144.1 or (WP_003039428.1 and WP_089217144.1)

44. Beta-ketoacyl-ACP synthase, EC 2.3.1.86
   Acetyl-ACP + H+ + Malonyl-[acyl-carrier protein] => Acyl carrier protein + Acetoacetyl-ACP + CO2  (cytosol)
   Genes: WP_089215654.1 or WP_089217144.1

45. Fatty acid biosynthesis (n-C14:0)
   Acetoacetyl-ACP + 17 H+ + 5 Malonyl-[acyl-carrier protein] + 12 NADPH => 5 Acyl carrier protein + 5 CO2 + 6 H2O + Myristoyl-ACP (n-C14:0ACP) + 12 NADP+  (cytosol)
   Genes: WP_089213998.1 and WP_089215067.1 and WP_089215654.1 and WP_089217448.1

46. Fatty acid biosynthesis (n-C16:0)
   Acetoacetyl-ACP + 20 H+ + 6 Malonyl-[acyl-carrier protein] + 14 NADPH => 6 Acyl carrier protein + 6 CO2 + 7 H2O + 14 NADP+ + Palmitoyl-ACP (n-C16:0ACP)  (cytosol)
   Genes: WP_089213998.1 and WP_089215067.1 and WP_089215654.1 and WP_089217448.1

47. 3-hydroxy-myristoyl-ACP synthesis
   Dodecanoyl-ACP (n-C12:0ACP) + 2 H+ + Malonyl-[acyl-carrier protein] + NADPH => (R)-3-Hydroxytetradecanoyl-[acyl-carrier protein] + Acyl carrier protein + CO2 + NADP+  (cytosol)
   Genes: WP_089215067.1 and WP_089215654.1

48. Beta-ketoacyl-ACP synthase (2), EC 2.3.1.180
   Acetyl-CoA + H+ + Malonyl-[acyl-carrier protein] => Acetoacetyl-ACP + CO2 + CoA  (cytosol)
   Genes: WP_089215654.1 or WP_089217144.1

49. Malonyl-ACP decarboxylase, EC 4.1.1.87
   H+ + Malonyl-[acyl-carrier protein] => Acetyl-ACP + CO2  (cytosol)
   Genes: WP_089215654.1 or WP_089217144.1

50. Acetyl-CoA C-acyltransferase (decanoyl-CoA) (r), EC 2.3.1.9
   3-Oxododecanoyl-CoA + CoA => Acetyl-CoA + Decanoyl-CoA (n-C10:0CoA)  (cytosol)
   Genes: WP_089214415.1 or WP_089216014.1 or WP_089217008.1

51. CDP-Diacylglycerol pyrophostatase (Ecoli)
   H2O + 0.02 CDPdiacylglycerol (E coli) => CMP + 2 H+ + 0.02 Phosphatidate (E.coli)  (cytosol)

52. CDP-Diacylglycerol synthetase (Ecoli)
   CTP + H+ + 0.02 Phosphatidate (E.coli) <=> Diphosphate + 0.02 CDPdiacylglycerol (E coli)  (cytosol)
   Genes: WP_089213994.1

53. 3-hydroxyacyl-CoA dehydrogenase (3-oxododecanoyl-CoA), EC 1.1.1.35
   3-Oxododecanoyl-CoA + H+ + NADH <=> (S)-3-Hydroxydodecanoyl-CoA + NAD+  (cytosol)
   Genes: WP_089216548.1

54. 3-hydroxyacyl-CoA dehydrogenase (3-oxododecanoyl-CoA), EC 1.1.1.35
   (S)-3-Hydroxydodecanoyl-CoA + NAD+ => 3-Oxododecanoyl-CoA + H+ + NADH  (cytosol)
   Genes: WP_089216956.1 or WP_089217007.1

55. 3-hydroxyacyl-CoA dehydrogenase (3-oxooctadecanoyl-CoA), peroxisomal, EC 1.1.1.35
   3-Oxooctadecanoyl-CoA + H+ + NADH <=> (S)-3-Hydroxyoctadecanoyl-CoA + NAD+  (cytosol)
   Genes: WP_089216548.1

56. 3-hydroxyacyl-CoA dehydrogenase (3-oxooctadecanoyl-CoA), EC 1.1.1.35
   (S)-3-Hydroxyoctadecanoyl-CoA + NAD+ => 3-Oxooctadecanoyl-CoA + H+ + NADH  (cytosol)
   Genes: WP_089216956.1

Genes: WP_067182393.1, WP_089214415.1, WP_089215596.1, WP_089216014.1, WP_089216969.1, WP_089217008.1, WP_089214030.1, WP_089214031.1, WP_089214529.1, WP_089216403.1, WP_089214449.1, WP_089214562.1, WP_089215594.1, WP_089216559.1, WP_089216575.1, WP_089217009.1, WP_089215654.1, WP_089217144.1, WP_003039428.1, WP_089213998.1, WP_089215067.1, WP_089217448.1, WP_089214413.1, WP_089216418.1, WP_089216751.1, WP_089216956.1, WP_089213994.1, WP_089215514.1, WP_089216570.1, WP_089216573.1, WP_089216548.1, WP_089217007.1, WP_089214379.1, WP_089215069.1, WP_089216650.1